Cholesterol metabolism in Atlantisia rogersi

Class: Steroid metabolism. Proteins placed by automatic annotation (unreviewed entries).

Member: galactosylceramidase (EC 3.2.1.46); glucosylceramidase (EC 3.2.1.45). Genes: Gba_2 (ATLROG_R04147, A0A7L3WA48)
  a beta-D-galactosyl-(1<->1')-N-acylsphing-4-enine + H2O = D-galactose + an N-acylsphing-4-enine [RHEA:14297]
  cholesteryl 3-beta-D-glucoside + H2O = cholesterol + D-glucose [RHEA:11956]
  beta-D-glucosyl-N-(9Z-octadecenoyl)-sphing-4E-enine + cholesterol = N-(9Z-octadecenoyl)-sphing-4-enine + cholesteryl 3-beta-D-glucoside [RHEA:58324]
  a beta-D-galactosyl-(1<->1')-N-acylsphing-4-enine + cholesterol = cholesteryl 3-beta-D-galactoside + an N-acylsphing-4-enine [RHEA:70235]
  a beta-D-glucosyl-(1<->1')-N-acylsphing-4-enine + H2O = an N-acylsphing-4-enine + D-glucose [RHEA:13269]
  a beta-D-glucosyl-(1<->1')-N-acylsphing-4-enine + cholesterol = cholesteryl 3-beta-D-glucoside + an N-acylsphing-4-enine [RHEA:58264]
  1-(beta-D-galactosyl)-N-dodecanoylsphing-4-enine + cholesterol = cholesteryl 3-beta-D-galactoside + N-dodecanoylsphing-4-enine [RHEA:70255]
  beta-D-glucosyl-N-dodecanoylsphing-4-enine + cholesterol = N-dodecanoylsphing-4-enine + cholesteryl 3-beta-D-glucoside [RHEA:70307]
  a beta-D-xylosyl-(1<->1')-N-acylsphing-4-enine + cholesterol = cholesteryl 3-beta-D-xyloside + an N-acylsphing-4-enine [RHEA:70239]
  beta-D-glucosyl-N-octanoylsphing-4E-enine + cholesterol = N-octanoylsphing-4-enine + cholesteryl 3-beta-D-glucoside [RHEA:70303]
  beta-D-glucosyl-(1<->1')-N-(15Z-tetracosenoyl)-sphing-4-enine + cholesterol = N-(15Z-tetracosenoyl)-sphing-4-enine + cholesteryl 3-beta-D-glucoside [RHEA:70315]
  beta-D-xylosyl-(1<->1')-N-(9Z-octadecenoyl)-sphing-4-enine + cholesterol = cholesteryl 3-beta-D-xyloside + N-(9Z-octadecenoyl)-sphing-4-enine [RHEA:70251]
  beta-D-glucosyl-(1<->1)-N-octadecanoylsphing-4-enine + cholesterol = cholesteryl 3-beta-D-glucoside + N-octadecanoylsphing-4-enine [RHEA:70311]
Member: glucosylceramidase (EC 3.2.1.45); galactosylceramidase (EC 3.2.1.46). Genes: Gba_3 (ATLROG_R06913, A0A7L3WHE7)
  a beta-D-glucosyl-(1<->1')-N-acylsphing-4-enine + cholesterol = cholesteryl 3-beta-D-glucoside + an N-acylsphing-4-enine [RHEA:58264]
  a beta-D-glucosyl-(1<->1')-N-acylsphing-4-enine + H2O = an N-acylsphing-4-enine + D-glucose [RHEA:13269]
  cholesteryl 3-beta-D-glucoside + H2O = cholesterol + D-glucose [RHEA:11956]
  a beta-D-galactosyl-(1<->1')-N-acylsphing-4-enine + cholesterol = cholesteryl 3-beta-D-galactoside + an N-acylsphing-4-enine [RHEA:70235]
  a beta-D-galactosyl-(1<->1')-N-acylsphing-4-enine + H2O = D-galactose + an N-acylsphing-4-enine [RHEA:14297]
  beta-D-glucosyl-N-(9Z-octadecenoyl)-sphing-4E-enine + cholesterol = N-(9Z-octadecenoyl)-sphing-4-enine + cholesteryl 3-beta-D-glucoside [RHEA:58324]
  1-(beta-D-galactosyl)-N-dodecanoylsphing-4-enine + cholesterol = cholesteryl 3-beta-D-galactoside + N-dodecanoylsphing-4-enine [RHEA:70255]
  beta-D-glucosyl-N-dodecanoylsphing-4-enine + cholesterol = N-dodecanoylsphing-4-enine + cholesteryl 3-beta-D-glucoside [RHEA:70307]
  beta-D-glucosyl-N-octanoylsphing-4E-enine + cholesterol = N-octanoylsphing-4-enine + cholesteryl 3-beta-D-glucoside [RHEA:70303]
  beta-D-glucosyl-(1<->1')-N-(15Z-tetracosenoyl)-sphing-4-enine + cholesterol = N-(15Z-tetracosenoyl)-sphing-4-enine + cholesteryl 3-beta-D-glucoside [RHEA:70315]
  a beta-D-xylosyl-(1<->1')-N-acylsphing-4-enine + cholesterol = cholesteryl 3-beta-D-xyloside + an N-acylsphing-4-enine [RHEA:70239]
  beta-D-glucosyl-(1<->1)-N-octadecanoylsphing-4-enine + cholesterol = cholesteryl 3-beta-D-glucoside + N-octadecanoylsphing-4-enine [RHEA:70311]
  beta-D-xylosyl-(1<->1')-N-(9Z-octadecenoyl)-sphing-4-enine + cholesterol = cholesteryl 3-beta-D-xyloside + N-(9Z-octadecenoyl)-sphing-4-enine [RHEA:70251]
Member: glucosylceramidase (EC 3.2.1.45); galactosylceramidase (EC 3.2.1.46). Genes: Gba_0 (ATLROG_R04145, A0A7L3W9G2), Gba_4 (ATLROG_R06914, A0A7L3WFT5)
  a beta-D-glucosyl-(1<->1')-N-acylsphing-4-enine + cholesterol = cholesteryl 3-beta-D-glucoside + an N-acylsphing-4-enine [RHEA:58264]
  a beta-D-glucosyl-(1<->1')-N-acylsphing-4-enine + H2O = an N-acylsphing-4-enine + D-glucose [RHEA:13269]
  a beta-D-galactosyl-(1<->1')-N-acylsphing-4-enine + H2O = D-galactose + an N-acylsphing-4-enine [RHEA:14297]
  cholesteryl 3-beta-D-glucoside + H2O = cholesterol + D-glucose [RHEA:11956]
  a beta-D-galactosyl-(1<->1')-N-acylsphing-4-enine + cholesterol = cholesteryl 3-beta-D-galactoside + an N-acylsphing-4-enine [RHEA:70235]
  beta-D-glucosyl-N-(9Z-octadecenoyl)-sphing-4E-enine + cholesterol = N-(9Z-octadecenoyl)-sphing-4-enine + cholesteryl 3-beta-D-glucoside [RHEA:58324]
  1-(beta-D-galactosyl)-N-dodecanoylsphing-4-enine + cholesterol = cholesteryl 3-beta-D-galactoside + N-dodecanoylsphing-4-enine [RHEA:70255]
  beta-D-glucosyl-N-dodecanoylsphing-4-enine + cholesterol = N-dodecanoylsphing-4-enine + cholesteryl 3-beta-D-glucoside [RHEA:70307]
  beta-D-glucosyl-(1<->1)-N-octadecanoylsphing-4-enine + cholesterol = cholesteryl 3-beta-D-glucoside + N-octadecanoylsphing-4-enine [RHEA:70311]
  beta-D-glucosyl-N-octanoylsphing-4E-enine + cholesterol = N-octanoylsphing-4-enine + cholesteryl 3-beta-D-glucoside [RHEA:70303]
  beta-D-glucosyl-(1<->1')-N-(15Z-tetracosenoyl)-sphing-4-enine + cholesterol = N-(15Z-tetracosenoyl)-sphing-4-enine + cholesteryl 3-beta-D-glucoside [RHEA:70315]
  beta-D-xylosyl-(1<->1')-N-(9Z-octadecenoyl)-sphing-4-enine + cholesterol = cholesteryl 3-beta-D-xyloside + N-(9Z-octadecenoyl)-sphing-4-enine [RHEA:70251]
  a beta-D-xylosyl-(1<->1')-N-acylsphing-4-enine + cholesterol = cholesteryl 3-beta-D-xyloside + an N-acylsphing-4-enine [RHEA:70239]
Member: glucosylceramidase (EC 3.2.1.45); galactosylceramidase (EC 3.2.1.46). Genes: Gba_1 (ATLROG_R04146, A0A7L3WB08)
  beta-D-glucosyl-N-(9Z-octadecenoyl)-sphing-4E-enine + cholesterol = N-(9Z-octadecenoyl)-sphing-4-enine + cholesteryl 3-beta-D-glucoside [RHEA:58324]
  a beta-D-galactosyl-(1<->1')-N-acylsphing-4-enine + cholesterol = cholesteryl 3-beta-D-galactoside + an N-acylsphing-4-enine [RHEA:70235]
  a beta-D-glucosyl-(1<->1')-N-acylsphing-4-enine + cholesterol = cholesteryl 3-beta-D-glucoside + an N-acylsphing-4-enine [RHEA:58264]
  1-(beta-D-galactosyl)-N-dodecanoylsphing-4-enine + cholesterol = cholesteryl 3-beta-D-galactoside + N-dodecanoylsphing-4-enine [RHEA:70255]
  a beta-D-glucosyl-(1<->1')-N-acylsphing-4-enine + H2O = an N-acylsphing-4-enine + D-glucose [RHEA:13269]
  a beta-D-galactosyl-(1<->1')-N-acylsphing-4-enine + H2O = D-galactose + an N-acylsphing-4-enine [RHEA:14297]
  cholesteryl 3-beta-D-glucoside + H2O = cholesterol + D-glucose [RHEA:11956]
  beta-D-glucosyl-(1<->1)-N-octadecanoylsphing-4-enine + cholesterol = cholesteryl 3-beta-D-glucoside + N-octadecanoylsphing-4-enine [RHEA:70311]
  beta-D-xylosyl-(1<->1')-N-(9Z-octadecenoyl)-sphing-4-enine + cholesterol = cholesteryl 3-beta-D-xyloside + N-(9Z-octadecenoyl)-sphing-4-enine [RHEA:70251]
  a beta-D-xylosyl-(1<->1')-N-acylsphing-4-enine + cholesterol = cholesteryl 3-beta-D-xyloside + an N-acylsphing-4-enine [RHEA:70239]
  beta-D-glucosyl-N-octanoylsphing-4E-enine + cholesterol = N-octanoylsphing-4-enine + cholesteryl 3-beta-D-glucoside [RHEA:70303]
  beta-D-glucosyl-(1<->1')-N-(15Z-tetracosenoyl)-sphing-4-enine + cholesterol = N-(15Z-tetracosenoyl)-sphing-4-enine + cholesteryl 3-beta-D-glucoside [RHEA:70315]
  beta-D-glucosyl-N-dodecanoylsphing-4-enine + cholesterol = N-dodecanoylsphing-4-enine + cholesteryl 3-beta-D-glucoside [RHEA:70307]
Other members. Genes: Star_0 (ATLROG_R04835, A0A7L3WHG9), Star_1 (ATLROG_R08437, A0A7L3WZ15)
